# Protein modification > targeting peptide maturation > mitochondrion > MPP mitochondrial signal peptidase heterodimer > subunit beta

Organism: Aquilegia oxysepala
Source: MapMan bin assignment (PLAZA 5.0)

Genes assigned to this bin (2):
- Aqoxy3G00493
- Aqoxy3G03592

Identifier: 18.11.2.2.2
Parent bin: Protein modification > targeting peptide maturation > mitochondrion > MPP mitochondrial signal peptidase heterodimer
